A KEGG organism pathway
Organism: Hydrogenophaga crassostreae (Prokaryotes > Bacteria > Betaproteobacteria > Hydrogenophaga)
Projected from a reference pathway through KEGG orthologs, so not all of it need apply to this organism.
Only part of this genome's gene assignments is listed here.

Reaction sequence 1:
1. Benzene => Phenol. Benzene + Oxygen + NADH + H+ <=> Phenol + NAD+ + H2O (R10042, EC 1.14.13.244). Catalysed by phenol/toluene 2-monooxygenase (NADH) P3/A3: LPB072_18140; phenol/toluene 2-monooxygenase (NADH) P1/A1: LPB072_18130; phenol/toluene 2-monooxygenase (NADH) P2/A2: LPB072_18135; phenol/toluene 2-monooxygenase (NADH) P4/A4: LPB072_18145; phenol/toluene 2-monooxygenase (NADH) P5/A5: LPB072_18150; phenol/toluene 2-monooxygenase (NADH) P0/A0: LPB072_18125.
2. Phenol => Catechol. Phenol + Oxygen + NADH + H+ <=> Catechol + NAD+ + H2O (R10043, EC 1.14.13.244). Catalysed by phenol/toluene 2-monooxygenase (NADH) P3/A3: LPB072_18140; phenol/toluene 2-monooxygenase (NADH) P1/A1: LPB072_18130; phenol/toluene 2-monooxygenase (NADH) P2/A2: LPB072_18135; phenol/toluene 2-monooxygenase (NADH) P4/A4: LPB072_18145; phenol/toluene 2-monooxygenase (NADH) P5/A5: LPB072_18150; phenol/toluene 2-monooxygenase (NADH) P0/A0: LPB072_18125.

Further reactions:
* 1,3,4,6-Tetrachloro-1,4-cyclohexadiene => 2,4,5-Trichloro-2,5-cyclohexadiene-1-ol. 1,3,4,6-Tetrachloro-1,4-cyclohexadiene + H2O <=> 2,4,5-Trichloro-2,5-cyclohexadiene-1-ol + Hydrochloric acid (R05369, EC 3.8.1.5). Catalysed by haloalkane dehalogenase: LPB072_11770.
* 2,4,5-Trichloro-2,5-cyclohexadiene-1-ol => 2,5-Dichloro-2,5-cyclohexadiene-1,4-diol. 2,4,5-Trichloro-2,5-cyclohexadiene-1-ol + H2O <=> 2,5-Dichloro-2,5-cyclohexadiene-1,4-diol + Hydrochloric acid (R05370, EC 3.8.1.5). Catalysed by haloalkane dehalogenase: LPB072_11770.
* 2,5-Dichloro-carboxymethylenebut-2-en-4-olide => 2,5-Dichloro-4-oxohex-2-enedioate. 2,5-Dichloro-carboxymethylenebut-2-en-4-olide + H2O <=> 2,5-Dichloro-4-oxohex-2-enedioate (R06835, EC 3.1.1.45). Catalysed by carboxymethylenebutenolidase: LPB072_04280, LPB072_06215, LPB072_14395.
* Chloroacetic acid => Glycolate. Chloroacetic acid + H2O <=> Glycolate + Hydrochloric acid (R05287, EC 3.8.1.2). Catalysed by 2-haloacid dehalogenase: LPB072_02060, LPB072_18820.
* cis-2-Chloro-4-carboxymethylenebut-2-en-1,4-olide => 2-Chloromaleylacetate. cis-2-Chloro-4-carboxymethylenebut-2-en-1,4-olide + H2O <=> 2-Chloromaleylacetate (R05511, EC 3.1.1.45). Catalysed by carboxymethylenebutenolidase: LPB072_04280, LPB072_06215, LPB072_14395.
* trans-4-Carboxymethylenebut-2-en-4-olide => 2-Maleylacetate. trans-4-Carboxymethylenebut-2-en-4-olide + H2O <=> 2-Maleylacetate (R06838, EC 3.1.1.45). Catalysed by carboxymethylenebutenolidase: LPB072_04280, LPB072_06215, LPB072_14395.
* cis-4-Carboxymethylenebut-2-en-4-olide => 2-Maleylacetate. cis-4-Carboxymethylenebut-2-en-4-olide + H2O <=> 2-Maleylacetate (R03893, EC 3.1.1.45). Catalysed by carboxymethylenebutenolidase: LPB072_04280, LPB072_06215, LPB072_14395.
* Protoanemonin => cis-Acetylacrylate. Protoanemonin + H2O <=> cis-Acetylacrylate (R05510, EC 3.1.1.45). Catalysed by carboxymethylenebutenolidase: LPB072_04280, LPB072_06215, LPB072_14395.
* 4-Chlorocatechol => 5-Chloro-2-hydroxymuconic semialdehyde. 4-Chlorocatechol + Oxygen <=> 5-Chloro-2-hydroxymuconic semialdehyde (R05406, EC 1.13.11.2). Catalysed by catechol 2,3-dioxygenase: LPB072_18160.
* beta-1,2,3,4,5,6-Hexachlorocyclohexane => beta-2,3,4,5,6-Pentachlorocyclohexanol. beta-1,2,3,4,5,6-Hexachlorocyclohexane + H2O <=> beta-2,3,4,5,6-Pentachlorocyclohexanol + Hydrochloric acid (R07669, EC 3.8.1.5). Catalysed by haloalkane dehalogenase: LPB072_11770.
* beta-2,3,4,5,6-Pentachlorocyclohexanol => beta-2,3,5,6-Tetrachloro-1,4-cyclohexanediol. beta-2,3,4,5,6-Pentachlorocyclohexanol + H2O <=> beta-2,3,5,6-Tetrachloro-1,4-cyclohexanediol + Hydrochloric acid (R07670, EC 3.8.1.5). Catalysed by haloalkane dehalogenase: LPB072_11770.
* 2,3,5-Trichlorodienelactone => 2,3,5-Trichloromaleylacetate. 2,3,5-Trichlorodienelactone + H2O <=> 2,3,5-Trichloromaleylacetate (R09136, EC 3.1.1.45). Catalysed by carboxymethylenebutenolidase: LPB072_04280, LPB072_06215, LPB072_14395.

Name of this pathway: Chlorocyclohexane and chlorobenzene degradation - Hydrogenophaga crassostreae
KEGG pathway hyl00361
Class: Metabolism > Xenobiotics biodegradation and metabolism

Modules complete in this genome:
* Benzene degradation, benzene => catechol (M00548)
